AGORA2 Lactobacillus coleohominis 101 4 CHN: Peptide metabolism
Organism: Lactobacillus coleohominis 101 4 CHN
18 reactions and 2 genes.
Reactions are grouped by the subsystem they have in other AGORA2 strains.

- L-alanyl-L-aspartate + H2O <=> L-alanine + L-aspartate in the cytoplasm. Hydrolysis of L-alanyl-L-aspartate (EC 3.4.11.23), encoded by g.2455.peg.1092 or g.2455.peg.1086. MetaNetX MNXR63966.
- L-alanyl-L-glutamine + H2O <=> L-alanine + L-glutamine in the cytoplasm. Hydrolysis of L-alanyl-L-glutamine (EC 3.4.11.23), encoded by g.2455.peg.1092 or g.2455.peg.1086. MetaNetX MNXR63967.
- L-alanyl-L-glutamate + H2O <=> L-alanine + L-glutamate in the cytoplasm. Hydrolysis of L-alanyl-L-glutamate (EC 3.4.11.23), encoded by g.2455.peg.1092 or g.2455.peg.1086. MetaNetX MNXR46338.
- L-alanylglycine + H2O <=> L-alanine + Glycine in the cytoplasm. Hydrolysis of L-alanylglycine (EC 3.4.11.23), encoded by g.2455.peg.1092 or g.2455.peg.1086. MetaNetX MNXR63968.
- L-alanyl-L-histidine + H2O <=> L-alanine + L-histidine in the cytoplasm. Hydrolysis of L-alanyl-L-histidine (EC 3.4.11.23), encoded by g.2455.peg.1092 or g.2455.peg.1086. MetaNetX MNXR63969.
- L-alanyl-L-leucine + H2O <=> L-alanine + L-leucine in the cytoplasm. Hydrolysis of L-alanyl-L-leucine (EC 3.4.11.23), encoded by g.2455.peg.1092 or g.2455.peg.1086. MetaNetX MNXR14387.
- L-alanyl-L-threonine + H2O <=> L-alanine + L-threonine in the cytoplasm. Hydrolysis of L-alanyl-L-threonine (EC 3.4.11.23), encoded by g.2455.peg.1092 or g.2455.peg.1086. MetaNetX MNXR80879.
- H2O + L-methionyl-L-alanine <=> L-alanine + L-methionine in the cytoplasm. Hydrolysis of L-methionyl-L-alanine (EC 3.4.11.23), encoded by g.2455.peg.1092 or g.2455.peg.1086. MetaNetX MNXR80876.
- Glycyl-L-methionine + H2O <=> Glycine + L-methionine in the cytoplasm. Hydrolysis of Glycyl-L-methionine (EC 3.4.11.23), encoded by g.2455.peg.1092 or g.2455.peg.1086. MetaNetX MNXR63965.
- Glycyl-L-asparagine + H2O <=> L-asparagine + Glycine in the cytoplasm. Hydrolysis of Glycyl-L-asparagine (EC 3.4.11.23), encoded by g.2455.peg.1092 or g.2455.peg.1086. MetaNetX MNXR63971.
- Glycyl-L-aspartate + H2O <=> L-aspartate + Glycine in the cytoplasm. Hydrolysis of Glycyl-L-aspartate (EC 3.4.11.23), encoded by g.2455.peg.1092 or g.2455.peg.1086. MetaNetX MNXR63975.
- Glycyl-L-glutamine + H2O <=> L-glutamine + Glycine in the cytoplasm. Hydrolysis of Glycyl-L-glutamine (EC 3.4.11.23), encoded by g.2455.peg.1092 or g.2455.peg.1086. MetaNetX MNXR63972.
- Glycyl-L-glutamate + H2O <=> L-glutamate + Glycine in the cytoplasm. Hydrolysis of Glycyl-L-glutamate (EC 3.4.11.23), encoded by g.2455.peg.1092 or g.2455.peg.1086. MetaNetX MNXR63973.
- Glycylleucine + H2O <=> Glycine + L-leucine in the cytoplasm. Hydrolysis of Glycylleucine (EC 3.4.11.2), encoded by g.2455.peg.1092 or g.2455.peg.1086. MetaNetX MNXR100349.
- Glycylphenylalanine + H2O <=> Glycine + L-phenylalanine in the cytoplasm. Hydrolysis of Glycylphenylalanine (EC 3.4.11.2), encoded by g.2455.peg.1092 or g.2455.peg.1086. MetaNetX MNXR100357.
- Glycylproline + H2O <=> Glycine + L-proline in the cytoplasm. Hydrolysis of Prolylglycine (EC 3.4.13.18), encoded by g.2455.peg.1092 or g.2455.peg.1086. MetaNetX MNXR100360.
- Glycyl-L-tyrosine + H2O <=> Glycine + L-tyrosine in the cytoplasm. Hydrolysis of Glycyl-L-tyrosine (EC 3.4.11.23), encoded by g.2455.peg.1092 or g.2455.peg.1086. MetaNetX MNXR29607.
- Gly-Cys + H2O => L-cysteine + Glycine in the cytoplasm. Gly-Cys aminopeptidase, encoded by g.2455.peg.1092 or g.2455.peg.1086. MetaNetX MNXR29604.